Organism: Cryobacterium suzukii. Proteins placed by automatic annotation (unreviewed entries).

Sub-pathway: L-serine from 3-phospho-D-glycerate
Step 1 of 3: phosphoglycerate dehydrogenase (EC 1.1.1.95); 2-oxoglutarate reductase (EC 1.1.1.399). Genes: E3T39_00840 (A0A4R9AID2)
  (2R)-3-phosphoglycerate + NAD(+) = 3-phosphooxypyruvate + NADH + H(+) [RHEA:12641]
  (R)-2-hydroxyglutarate + NAD(+) = 2-oxoglutarate + NADH + H(+) [RHEA:49612]
Step 2 of 3: phosphoserine transaminase (EC 2.6.1.52). Genes: E3T39_05135 (A0A4V3ISQ4)
  O-phospho-L-serine + 2-oxoglutarate = 3-phosphooxypyruvate + L-glutamate [RHEA:14329]
  4-(phosphooxy)-L-threonine + 2-oxoglutarate = (R)-3-hydroxy-2-oxo-4-phosphooxybutanoate + L-glutamate [RHEA:16573]
Step 3 of 3: phosphoserine phosphatase (EC 3.1.3.3). Genes: serB (E3T39_13720, A0A4R9ADF7)
  O-phospho-D-serine + H2O = D-serine + phosphate [RHEA:24873]
  O-phospho-L-serine + H2O = L-serine + phosphate [RHEA:21208]

Pathway: L-serine biosynthesis (amino-acid biosynthesis) in Cryobacterium suzukii.
